A KEGG organism pathway
Organism: Serratia quinivorans (Prokaryotes > Bacteria > Enterobacteria > Serratia)
The steps and any description are KEGG's general ones. This genome's genes are matched to them by orthology.
Only part of this genome's gene assignments is listed here.

Reaction sequence 1:
1) Acetyl-CoA <=> Acetyl phosphate. Acetyl-CoA + Orthophosphate <=> CoA + Acetyl phosphate (R00230, EC 2.3.1.8). Catalysed by phosphate acetyltransferase: E4343_24180.
2) Acetyl phosphate <=> Acetate. ATP + Acetate <=> ADP + Acetyl phosphate (R00315, EC 2.7.2.1). Catalysed by acetate kinase: E4343_24185.

Further reactions:
Taurine => 5-L-Glutamyl-taurine. (5-L-Glutamyl)-peptide + Taurine <=> Peptide + 5-L-Glutamyl-taurine (R01687, EC 2.3.2.2). Catalysed by gamma-glutamyltranspeptidase / glutathione hydrolase: ggt (E4343_03805), ggt (E4343_11175).
Taurine => Aminoacetaldehyde + Sulfite. Taurine + 2-Oxoglutarate + Oxygen <=> Sulfite + Aminoacetaldehyde + Succinate + CO2 (R05320, EC 1.14.11.17). Catalysed by taurine dioxygenase: tauD (E4343_17940).

The pathway described above: Taurine and hypotaurine metabolism - Serratia quinivorans
KEGG pathway squ00430
Class: Metabolism > Metabolism of other amino acids

Modules complete in this genome:
Phosphate acetyltransferase-acetate kinase pathway, acetyl-CoA => acetate (M00579)
